A KEGG organism pathway
Organism: Onychostruthus taczanowskii (white-rumped snowfinch) (Eukaryotes > Animals > Birds > Passeriformes)
Genes are placed on KEGG's reference pathway by orthology. The organism may not use every step.

## Genes
- PIKFYVE (121335411): 1-phosphatidylinositol 3-phosphate 5-kinase isoform X1 [K00921; EC 2.7.1.150]
- 121336182: lipase member K-like [K01052; EC 3.1.1.13]
- 121341714: lysosomal acid lipase/cholesteryl ester hydrolase-like [K01052; EC 3.1.1.13]
- 121341715: lysosomal acid lipase/cholesteryl ester hydrolase-like [K01052; EC 3.1.1.13]
- LIPA (121341814): lysosomal acid lipase/cholesteryl ester hydrolase [K01052; EC 3.1.1.13]
- PPT1 (121342778): palmitoyl-protein thioesterase 1 [K01074; EC 3.1.2.22]
- NAGPA (121335561): N-acetylglucosamine-1-phosphodiester alpha-N-acetylglucosaminidase isoform X1 [K01125; EC 3.1.4.45]
- GALNS (121333791): N-acetylgalactosamine-6-sulfatase isoform X1 [K01132; EC 3.1.6.4]
- ARSA (121334179): arylsulfatase A [K01134; EC 3.1.6.8]
- ARSB (121341252): arylsulfatase B isoform X1 [K01135; EC 3.1.6.12]
- IDS (121331886): iduronate 2-sulfatase [K01136; EC 3.1.6.13]
- GNS (121339512): N-acetylglucosamine-6-sulfatase isoform X1 [K01137; EC 3.1.6.14]
- DNASE2B (121345139): deoxyribonuclease-2-beta [K01158; EC 3.1.22.1]
- GLA (121331768): alpha-galactosidase A isoform X1 [K01189; EC 3.2.1.22]
- MANBA (121346586): beta-mannosidase isoform X1 [K01192; EC 3.2.1.25]
- GUSB (121345748): beta-glucuronidase isoform X1 [K01195; EC 3.2.1.31]
- 121336367: hyaluronidase-1-like [K01197; EC 3.2.1.35]
- 121336371: hyaluronidase PH-20-like [K01197; EC 3.2.1.35]
- HYAL2 (121347107): hyaluronidase-2 [K01197; EC 3.2.1.35]
- HYAL1 (121347108): hyaluronidase-1 [K01197; EC 3.2.1.35]
- HYAL3 (121347271): hyaluronidase-3 isoform X1 [K01197; EC 3.2.1.35]
- GBA1 (121332121): lysosomal acid glucosylceramidase [K01201; EC 3.2.1.45]
- GALC (121334199): LOW QUALITY PROTEIN: galactocerebrosidase [K01202; EC 3.2.1.46]
- NAGA (121342303): LOW QUALITY PROTEIN: alpha-N-acetylgalactosaminidase [K01204; EC 3.2.1.49]
- NAGLU (121347671): alpha-N-acetylglucosaminidase [K01205; EC 3.2.1.50]
- FUCA1 (121342756): tissue alpha-L-fucosidase [K01206; EC 3.2.1.51]
- FUCA2 (121346159): plasma alpha-L-fucosidase [K01206; EC 3.2.1.51]
- IDUA (121331475): alpha-L-iduronidase [K01217; EC 3.2.1.76]
- CTSC (121340986): dipeptidyl peptidase 1 [K01275; EC 3.4.14.1]
- 121334227: tripeptidyl-peptidase 1-like [K01279; EC 3.4.14.9]
- 121341993: mast cell protease 1A-like [K01319; EC 3.4.21.20]
- 121347560: cathepsin G-like [K01319; EC 3.4.21.20]
- CTSB (121347450): cathepsin B [K01363; EC 3.4.22.1]
- CTSL (121333277): procathepsin L isoform X1 [K01365; EC 3.4.22.15]
- CTSH (121343689): pro-cathepsin H [K01366; EC 3.4.22.16]
- CTSS (121335620): cathepsin S [K01368; EC 3.4.22.27]
- LGMN (121333948): legumain [K01369; EC 3.4.22.34]
- CTSK (121335614): LOW QUALITY PROTEIN: cathepsin K [K01371; EC 3.4.22.38]
- CTSO (121348442): cathepsin O [K01374; EC 3.4.22.42]
- CTSD (121341480): cathepsin D [K01379; EC 3.4.23.5]
- 121339446: cathepsin E-like [K01382; EC 3.4.23.34]
- CTSE (121345607): cathepsin E [K01382; EC 3.4.23.34]
- AGA (121348423): N(4)-(beta-N-acetylglucosaminyl)-L-asparaginase [K01444; EC 3.5.1.26]
- SGSH (121338448): N-sulphoglucosamine sulphohydrolase [K01565; EC 3.10.1.1]
- 121346566: LOW QUALITY PROTEIN: N-sulphoglucosamine sulphohydrolase-like [K01565; EC 3.10.1.1]
- ATP6V1H (121340185): V-type proton ATPase subunit H [K02144]
- 121338567: V-type proton ATPase catalytic subunit A-like [K02145; EC 7.1.2.2]
- ATP6V1A (121339217): V-type proton ATPase catalytic subunit A [K02145; EC 7.1.2.2]
- ATP6V0D1 (121333761): V-type H+-transporting ATPase subunit d [K02146]
- ATP6V0D2 (121340236): V-type H+-transporting ATPase subunit d [K02146]
- ATP6V1B2 (121346823): V-type proton ATPase subunit B, brain isoform [K02147]
- ATP6V1B1 (121348269): V-type proton ATPase subunit B, kidney isoform [K02147]
- ATP6V1C1 (121340276): V-type proton ATPase subunit C 1 isoform X1 [K02148]
- ATP6V1C2 (121344418): V-type proton ATPase subunit C 2 isoform X1 [K02148]
- ATP6V1D (121344526): V-type proton ATPase subunit D [K02149]
- ATP6V1E1 (121332880): V-type proton ATPase subunit E 1 [K02150]
- ATP6V1F (121337179): V-type proton ATPase subunit F [K02151]
- ATP6V1G1 (121337014): V-type proton ATPase subunit G 1 [K02152]
- ATP6V1G3 (121344613): V-type proton ATPase subunit G 3 [K02152]
- ATP6V0E1 (121332537): V-type H+-transporting ATPase subunit e [K02153]
- ATP6V0E2 (121341844): V-type H+-transporting ATPase subunit e [K02153]
- ATP6V0A4 (121332787): V-type proton ATPase 116 kDa subunit a [K02154]
- TCIRG1 (121336785): V-type proton ATPase 116 kDa subunit a3 [K02154]
- ATP6V0A2 (121338902): V-type proton ATPase 116 kDa subunit a2 [K02154]
- ATP6V0A1 (121347730): V-type proton ATPase 116 kDa subunit a1 isoform X1 [K02154]
- ATP6V0C (121335367): V-type H+-transporting ATPase 16kDa proteolipid subunit [K02155]
- ATP6V0B (121345191): V-type H+-transporting ATPase 21kDa proteolipid subunit [K03661]
- ATP6AP1 (121336399): V-type H+-transporting ATPase S1 subunit [K03662]
- LAMTOR3 (121346582): ragulator complex protein LAMTOR3 [K04370]
- CLTA (121334695): clathrin light chain A isoform X1 [K04644]
- CLTB (121332234): clathrin light chain B [K04645]
- CLTCL1 (121338817): clathrin heavy chain 2 isoform X1 [K04646]
- CLTC (121347004): clathrin heavy chain 1 isoform X1 [K04646]
- 121341602: mucolipin 1 [K04992]
- MCOLN2 (121345058): mucolipin 2 [K04993]
- MCOLN3 (121345148): mucolipin 3 [K04994]
- CLCN7 (121334571): H(+)/Cl(-) exchange transporter 7 [K05016]
- TLR3 (121331415): toll-like receptor 3 [K05401]
- TLR7 (121342233): toll-like receptor 7 [K05404]
- ABCA2 (121336893): ATP-binding cassette, subfamily A (ABC1), member 2 [K05642]
- ABCA5 (121338290): ATP-binding cassette, subfamily A (ABC1), member 5 [K05648]
- ABCB9 (121339017): ATP-binding cassette, subfamily B (MDR/TAP), member 9 [K05656]
- PLA2G15 (121333751): phospholipase A2 group XV [K06129; EC 3.1.1.5]
- CD63 (121338759): CD63 antigen [K06497]
- LAMP2 (121331690): LOW QUALITY PROTEIN: lysosome-associated membrane glycoprotein 2 [K06528]
- LAMP1 (121343147): lysosome-associated membrane glycoprotein 1 [K06528]
- CD164 (121341409): CD164 antigen [K06546]
- LAMP3 (121336556): lysosomal-associated membrane protein 3 [K06562]
- IGF2R (121346135): cation-independent mannose-6-phosphate receptor isoform X1 [K06564]
- MTOR (121343885): serine/threonine-protein kinase mTOR isoform X1 [K07203; EC 2.7.11.1]
- RPTOR (121338255): regulatory-associated protein of mTOR [K07204]
- RAB7A (121347146): ras-related protein Rab-7a [K07897; EC 3.6.5.2]
- 121336351: ADP-ribosylation factor-like protein 8 [K07955]
- ARL8A (121345548): ADP-ribosylation factor-like protein 8 [K07955]
- ARL8B (121347165): ADP-ribosylation factor-like protein 8 [K07955]
- SLC2A6 (121337045): MFS transporter, SP family, solute carrier family 2 (facilitated glucose transporter), member 6 [K08144]
- GNPTAB (121332745): N-acetylglucosamine-1-phosphotransferase subunits alpha/beta isoform X1 [K08239; EC 2.7.8.17]
- MLST8 (121334331): target of rapamycin complex subunit LST8 [K08266]
- BLOC1S4 (121337827): biogenesis of lysosome-related organelles complex 1 subunit 4 [K08366]
- STX17 (121337830): syntaxin-17 isoform X1 [K08491]
- SNAP29 (121338878): synaptosomal-associated protein 29 [K08509]
- VAMP8 (121346688): vesicle-associated membrane protein 8 [K08512]
- VAMP7 (121346446): vesicle-associated membrane protein 7 [K08515]
- CTSZ (121342977): cathepsin Z [K08568; EC 3.4.18.1]
- 121339156: transcription factor E3-like [K09105]
- MITF (121347311): microphthalmia-associated transcription factor isoform X1 [K09455]
- GNPTG (121334612): N-acetylglucosamine-1-phosphate transferase, gamma subunit [K10087]
- M6PR (121341042): cation-dependent mannose-6-phosphate receptor [K10089]
- HGSNAT (121331450): heparan-alpha-glucosaminide N-acetyltransferase isoform X1 [K10532; EC 2.3.1.78]
- TELO2 (121338019): telomere length regulation protein TEL2 homolog isoform X1 [K11137]
- AP2A2 (121344843): AP-2 complex subunit alpha-2 isoform X1 [K11824]
- AP2B1 (121345759): AP-2 complex subunit beta-1 [K11825]
- AP2M1 (121336500): AP-2 complex subunit mu-1 [K11826]
- SLC17A5 (121339142): MFS transporter, ACS family, solute carrier family 17 (sodium-dependent inorganic phosphate cotransporter), member 5 [K12301]
- ENTPD4 (121346763): ectonucleoside triphosphate diphosphohydrolase 4 isoform X1 [K12305; EC 3.6.1.6]
- MFSD8 (121339864): MFS transporter, DHA1 family, ceroid-lipofuscinosis neuronal protein 7 [K12307]
- GLB1 (121337601): beta-galactosidase [K12309; EC 3.2.1.23]
- CTBS (121345016): di-N-acetylchitobiase [K12310; EC 3.2.1.-]
- MAN2B1 (121339167): lysosomal alpha-mannosidase [K12311; EC 3.2.1.24]
- 121334628: lysosomal alpha-glucosidase-like [K12316; EC 3.2.1.20]
- GAA (121338449): LOW QUALITY PROTEIN: lysosomal alpha-glucosidase [K12316; EC 3.2.1.20]
- SLC11A1 (121336208): natural resistance-associated macrophage protein 1 [K12347]
- ASAH1 (121335167): acid ceramidase [K12348; EC 3.5.1.23]
- SMPD1 (121334224): sphingomyelin phosphodiesterase [K12350; EC 3.1.4.12]
- CLN6 (121343368): ceroid-lipofuscinosis neuronal protein 6 [K12359]
- CLN8 (121344596): ceroid-lipofuscinosis neuronal protein 8 [K12360]
- HEXA (121343620): beta-hexosaminidase subunit alpha [K12373; EC 3.2.1.52]
- HEXB (121347920): beta-hexosaminidase subunit beta [K12373; EC 3.2.1.52]
- 121348080: prosaposin-like isoform X1 [K12382]
- PSAP (121348082): prosaposin isoform X1 [K12382]
- GM2A (121332502): ganglioside GM2 activator [K12383]
- SCARB2 (121348170): lysosome membrane protein 2 [K12384]
- NPC1 (121333190): Niemann-Pick C1 protein [K12385]
- CTNS (121345728): cystinosin isoform X1 [K12386]
- LAPTM4B (121340330): lysosomal-associated transmembrane protein [K12387]
- LAPTM5 (121342929): lysosomal-associated transmembrane protein [K12387]
- LAPTM4A (121344190): lysosomal-associated transmembrane protein [K12387]
- CLN5 (121344173): ceroid-lipofuscinosis neuronal protein 5 [K12390]
- AP1G1 (121333778): AP-1 complex subunit gamma-1 [K12391]
- AP1B1 (121344456): AP-1 complex subunit beta-1 [K12392]
- AP1M2 (121338547): AP-1 complex subunit mu [K12393]
- AP1M1 (121346897): AP-1 complex subunit mu [K12393]
- 121332970: AP-1 complex subunit sigma 1/2 [K12394]
- AP1S2 (121342239): AP-1 complex subunit sigma 1/2 [K12394]
- AP1S3 (121341145): AP-1 complex subunit sigma-3 [K12395]
- AP3D1 (121346035): AP-3 complex subunit delta [K12396]
- AP3B1 (121341275): AP-3 complex subunit beta [K12397]
- AP3B2 (121343603): AP-3 complex subunit beta [K12397]
- AP3M1 (121336090): AP-3 complex subunit mu [K12398]
- AP3M2 (121346801): AP-3 complex subunit mu [K12398]
- AP3S1 (121333662): AP-3 complex subunit sigma [K12399]
- 121343694: AP-3 complex subunit sigma [K12399]
- AP4E1 (121343542): AP-4 complex subunit epsilon-1 [K12400]
- AP4B1 (121348003): AP-4 complex subunit beta-1 [K12401]
- AP4S1 (121334841): AP-4 complex subunit sigma-1 [K12403]
- GGA2 (121334671): ADP-ribosylation factor-binding protein GGA [K12404]
- GGA3 (121338248): ADP-ribosylation factor-binding protein GGA [K12404]
- GGA1 (121342371): ADP-ribosylation factor-binding protein GGA [K12404]
- CTSA (121343740): lysosomal protective protein isoform X1 [K13289; EC 3.4.16.5]
- NPC2 (121331707): Niemann-Pick C2 protein [K13443]
- SUMF1 (121347407): formylglycine-generating enzyme isoform X1 [K13444; EC 1.8.3.7]
- TPCN2 (121339538): two pore calcium channel protein 2 [K14077]
- 121332313: solute carrier family 36 (proton-coupled amino acid transporter) [K14209]
- SLC36A4 (121342532): solute carrier family 36 (proton-coupled amino acid transporter) [K14209]
- ACP5 (121343088): tartrate-resistant acid phosphatase type 5 [K14379; EC 3.1.3.2]
- ACP2 (121335079): lysosomal acid phosphatase isoform X1 [K14410; EC 3.1.3.2]
- SLC15A4 (121338966): solute carrier family 15 (peptide/histidine transporter), member 3/4 [K14638]
- SLC38A9 (121346627): sodium-coupled neutral amino acid transporter 9 isoform X1 [K14995]
- SLC29A1 (121335750): solute carrier family 29 (equilibrative nucleoside transporter), member 1/2/3 [K15014]
- SLC29A3 (121348090): solute carrier family 29 (equilibrative nucleoside transporter), member 1/2/3 [K15014]
- TFEB (121347979): transcription factor EB [K15590]
- 121346499: Ras-related GTP-binding protein A/B [K16185]
- RRAGD (121340050): ras-related GTP-binding protein D isoform X1 [K16186]
- RRAGC (121342842): ras-related GTP-binding protein C [K16186]
- LAMTOR5 (121345554): ragulator complex protein LAMTOR5 [K16344]
- BLOC1S2 (121341807): biogenesis of lysosome-related organelles complex 1 subunit 2 isoform X1 [K16750]
- TPCN1 (121344359): two pore calcium channel protein 1 [K16896]
- VPS26B (121340795): vacuolar protein sorting-associated protein 26A/B [K18466]
- VPS26A (121348063): vacuolar protein sorting-associated protein 26A/B [K18466]
- VPS29 (121338885): vacuolar protein sorting-associated protein 29 [K18467]
- VPS35 (121333839): vacuolar protein sorting-associated protein 35 [K18468]
- AP5S1 (121331439): AP-5 complex subunit sigma-1 [K19024]
- AP5Z1 (121334513): AP-5 complex subunit zeta-1 [K19025]
- SPG11 (121343666): spatacsin [K19026]
- ZFYVE26 (121340708): zinc finger FYVE domain-containing protein 26 [K19027]
- LITAF (121334578): lipopolysaccharide-induced tumor necrosis factor-alpha factor [K19363]
- VPS13A (121331669): vacuolar protein sorting-associated protein 13A/C [K19525]
- VPS13C (121343420): vacuolar protein sorting-associated protein 13A/C [K19525]
- SNAPIN (121335628): SNARE-associated protein Snapin [K20002]
- OSBPL1A (121333173): oxysterol-binding protein-related protein 1/2 [K20174]
- OSBPL2 (121343047): oxysterol-binding protein-related protein 1/2 [K20174]
- VPS11 (121340783): vacuolar protein sorting-associated protein 11 homolog isoform X1 [K20179]
- VPS16 (121335082): vacuolar protein sorting-associated protein 16 homolog [K20180]
- VPS18 (121332389): vacuolar protein sorting-associated protein 18 homolog isoform X1 [K20181]
- VPS33A (121338848): vacuolar protein sorting-associated protein 33A [K20182]
- VPS39 (121331430): vam6/Vps39-like protein [K20183]
- VPS41 (121336813): vacuolar protein sorting-associated protein 41 homolog isoform X1 [K20184]
- BLOC1S1 (121338755): biogenesis of lysosome-related organelles complex 1 subunit 1 [K20185]
- BLOC1S5 (121340469): biogenesis of lysosome-related organelles complex 1 subunit 5 [K20187]
- BLOC1S6 (121343573): biogenesis of lysosome-related organelles complex 1 subunit 6 [K20188]
- DTNBP1 (121340398): dysbindin [K20189]
- 121338570: ragulator complex protein LAMTOR1 [K20397]
- LAMTOR1 (121345420): ragulator complex protein LAMTOR1 [K20397]
- LAMTOR2 (121332143): ragulator complex protein LAMTOR2 [K20398]
- 121333099: DEP domain-containing mTOR-interacting protein [K20402]
- DEPTOR (121337412): DEP domain-containing mTOR-interacting protein [K20402]
- TTI1 (121343849): TELO2-interacting protein 1 homolog [K20403]
- OSBP (121339563): oxysterol-binding protein 1 [K20456]
- OSBPL7 (121334844): oxysterol-binding protein-related protein 3/6/7 [K20463]
- OSBPL6 (121335321): oxysterol-binding protein-related protein 3/6/7 [K20463]
- OSBPL3 (121339608): oxysterol-binding protein-related protein 3/6/7 [K20463]
- OSBPL5 (121341504): oxysterol-binding protein-related protein 5 [K20464]
- KXD1 (121347163): KxDL motif-containing protein 1 [K20818]
- BORCS5 (121332937): BLOC-1 related complex subunit 5 [K20819]
- BORCS6 (121339990): BLOC-1 related complex subunit 6 [K20820]
- BORCS7 (121341722): BLOC-1 related complex subunit 7 [K20821]
- BORCS8 (121346919): BLOC-1 related complex subunit 8 [K20822]
- 121334296: natural resistance-associated macrophage protein 2 [K21398]
- FIG4 (121341428): phosphatidylinositol 3,5-bisphosphate 5-phosphatase [K22913; EC 3.1.3.-]
- PLEKHM1 (121332972): pleckstrin homology domain-containing family M member 1 isoform X1 [K23282]
- OSTM1 (121341426): osteopetrosis-associated transmembrane protein 1 (chloride channel 7 beta subunit) [K23863]
- DMXL1 (121332712): rabconnectin-3a [K24155]
- DMXL2 (121343399): rabconnectin-3a [K24155]
- WDR7 (121335550): rabconnectin-3b [K24738]
- TMEM175 (121331493): TMEM175 potassium channel family protein [K24915]
- NCOA7 (121346273): nuclear receptor coactivator 7 [K25442]
- LYSET (121341916): lysosomal enzyme trafficking factor [K26747]
- GPR155 (121335522): lysosomal cholesterol signaling protein [K28455]

This pathway is Lysosome - Onychostruthus taczanowskii (white-rumped snowfinch).
KEGG pathway otc04142
Class: Cellular Processes > Transport and catabolism

Lysosomes are membrane-delimited organelles in animal cells serving as the cell's main digestive compartment to which all sorts of macromolecules are delivered for degradation. They contain more than 40 hydrolases in an acidic environment (pH of about 5). After synthesis in the ER, lysosomal enzymes are decorated with mannose-6-phosphate residues, which are recognized by mannose-6-phosphate receptors in the trans-Golgi network. They are packaged into clathrin-coated vesicles and are transported to late endosomes. Substances for digestion are acquired by the lysosomes via a series of processes including endocytosis, phagocytosis, and autophagy.
